Organism: Cyanidioschyzon merolae
Source: MapMan bin assignment (Mercator4 X4, Ensembl Plants 39)

Genes assigned to this bin (1):
- CYME_CML190C (cell division cycle protein cdc23)

MapMan bin: Cell cycle > mitosis and meiosis > metaphase to anaphase transition > Anaphase-Promoting Complex/Cyclosome (APC/C)-dependent ubiquitination > APC/C E3 ubiquitin ligase complex > arc lamp subcomplex > APC8 component
Identifier: 13.3.4.1.1.2.4
Parent bin: Cell cycle > mitosis and meiosis > metaphase to anaphase transition > Anaphase-Promoting Complex/Cyclosome (APC/C)-dependent ubiquitination > APC/C E3 ubiquitin ligase complex > arc lamp subcomplex
